Carbohydrate-active enzymes of one genome, by CAZy family (locus or protein name [GenBank protein]).
Glycoside Hydrolases (GH) in 93 proteins; GlycosylTransferases (GT) in 56 proteins; Polysaccharide Lyases (PL) in 7 proteins; Carbohydrate Esterases (CE) in 8 proteins; Carbohydrate-Binding Modules (CBM) in 16 proteins

GH1 (1): ABFU23_18440 [XLC06467.1]
GH2 (4): ABFU23_20700 (GalB) [XLC06865.1]; ABFU23_14330 (GalA) [XLC05736.1]; ABFU23_04910 [XLC07853.1]; ABFU23_06020 [XLC08051.1]
GH3 (7): ABFU23_13560 [XLC05596.1]; ABFU23_14195 (NagZ) [XLC05709.1]; ABFU23_06015 [XLC08050.1]; ABFU23_19105 [XLC06590.1]; ABFU23_11925 [XLC05301.1]; ABFU23_15255 [XLC05895.1]; ABFU23_20640 [XLC06855.1]
GH5 (4): ABFU23_11910 [XLC05298.1]; ABFU23_00145 [XLC06988.1]; ABFU23_00150 [XLC06989.1]; ABFU23_00140 [XLC06987.1]
GH5+CBM2 (1): ABFU23_03230 [XLC07544.1]
GH5+CBM63 (1): ABFU23_03160 [XLC07536.1]
GH8 (1): ABFU23_17335 (BcsZ) [XLC06262.1]
GH9 (1): ABFU23_08660 [XLC08521.1]
GH10 (2): ABFU23_20710 [XLC09053.1]; ABFU23_20695 [XLC06864.1]
GH12 (2): ABFU23_03910 [XLC07668.1]; ABFU23_03905 [XLC07667.1]
GH13 (7): ABFU23_16990 [XLC09011.1]; ABFU23_08220 [XLC08441.1]; ABFU23_04000 [XLC08879.1]; ABFU23_08190 [XLC08436.1]; ABFU23_00755 (TreS) [XLC07101.1]; ABFU23_02115 (TreY) [XLC07350.1]; ABFU23_00750 [XLC07100.1]
GH15 (3): ABFU23_20050 [XLC06753.1]; ABFU23_05365 [XLC07931.1]; ABFU23_15310 [XLC05906.1]
GH16 (1): ABFU23_14710 [XLC05802.1]
GH18 (1): ABFU23_06030 [XLC08053.1]
GH20 (1): ABFU23_06025 [XLC08052.1]
GH23 (2): ABFU23_03770 [XLC07643.1]; ABFU23_09000 [XLC08582.1]
GH23+CBM50 (2): ABFU23_15775 [XLC05985.1]; ABFU23_07690 [XLC08349.1]
GH28 (2): ABFU23_03510 [XLC07597.1]; ABFU23_09300 [XLC08636.1]
GH29 (2): ABFU23_06035 [XLC08054.1]; ABFU23_14360 [XLC05742.1]
GH30 (2): ABFU23_16410 [XLC06094.1]; ABFU23_15315 [XLC05907.1]
GH31 (1): ABFU23_12020 [XLC05317.1]
GH33 (1): ABFU23_05985 [XLC08045.1]
GH35 (3): ABFU23_06000 (GalC) [XLC08048.1]; ABFU23_08570 [XLC08503.1]; ABFU23_12025 (GalD) [XLC08966.1]
GH37 (1): ABFU23_03185 (TreA) [XLC07539.1]
GH39 (1): ABFU23_19950 [XLC06736.1]
GH43 (1): ABFU23_20730 [XLC06869.1]
GH43+CBM91 (3): ABFU23_14760 [XLC08992.1]; ABFU23_00830 [XLC07114.1]; ABFU23_20635 [XLC09051.1]
GH51 (1): ABFU23_14695 [XLC05799.1]
GH53 (2): ABFU23_02910 [XLC07492.1]; ABFU23_14325 [XLC05735.1]
GH67 (1): ABFU23_20620 [XLC06852.1]
GH73 (1): ABFU23_11055 [XLC05142.1]
GH74 (1): ABFU23_12035 [XLC05319.1]
GH77 (1): ABFU23_02110 [XLC07349.1]
GH84 (1): ABFU23_10640 [XLC05068.1]
GH92 (4): ABFU23_21225 [XLC06947.1]; ABFU23_15295 [XLC05903.1]; ABFU23_04100 [XLC07705.1]; ABFU23_06005 [XLC08049.1]
GH94 (1): ABFU23_20490 [XLC09050.1]
GH95 (1): ABFU23_12015 [XLC05316.1]
GH97 (2): ABFU23_04905 [XLC07852.1]; ABFU23_08205 [XLC08438.1]
GH103 (2): ABFU23_03515 (MltB) [XLC07598.1]; ABFU23_20905 [XLC06896.1]
GH113 (1): ABFU23_17370 [XLC06268.1]
GH125 (1): ABFU23_06010 [XLC08896.1]
GH144 (1): ABFU23_09610 [XLC08692.1]
GH146 (1): ABFU23_08615 [XLC08512.1]
GH158 (1): ABFU23_17030 [XLC06208.1]
GH186 (1): ABFU23_20835 [XLC06889.1]
GHnc (4): ABFU23_17905 [XLC06366.1]; ABFU23_02310 [XLC07385.1]; ABFU23_08085 [XLC08920.1]; ABFU23_14405 [XLC08987.1]
GT1 (2): ABFU23_08370 [XLC08467.1]; ABFU23_19375 [XLC06635.1]
GT2 (14): ABFU23_18290 [XLC06438.1]; ABFU23_18740 [XLC06520.1]; ABFU23_12430 [XLC05391.1]; ABFU23_17380 [XLC06269.1]; ABFU23_17390 [XLC06271.1]; ABFU23_03260 (MdoH) [XLC07550.1]; ABFU23_06170 [XLC08899.1]; ABFU23_17345 (BcsA) [XLC06264.1]; ABFU23_15640 [XLC05962.1]; ABFU23_19315 [XLC06624.1]; ABFU23_08360 [XLC08465.1]; ABFU23_20080 [XLC06758.1]; ABFU23_17705 [XLC06330.1]; ABFU23_05250 [XLC07909.1]
GT2+GT2 (1): ABFU23_11170 [XLC05165.1]
GT2+GTnc (1): ABFU23_05875 [XLC08024.1]
GT4 (8): ABFU23_17745 [XLC06337.1]; ABFU23_12395 [XLC05385.1]; ABFU23_08305 [XLC08455.1]; ABFU23_12400 [XLC08968.1]; ABFU23_15895 [XLC05999.1]; ABFU23_17765 [XLC06340.1]; ABFU23_18430 [XLC06465.1]; ABFU23_04110 [XLC07707.1]
GT5 (1): ABFU23_02095 (GlgA) [XLC07347.1]
GT9 (1): ABFU23_15735 [XLC05979.1]
GT19 (1): ABFU23_13780 (LpxB) [XLC05632.1]
GT20 (2): ABFU23_05360 (OtsA) [XLC07930.1]; ABFU23_05600 (GgpS) [XLC07976.1]
GT25 (1): ABFU23_01100 [XLC07165.1]
GT26 (1): ABFU23_08330 [XLC08460.1]
GT28 (1): ABFU23_17110 (MurG) [XLC09013.1]
GT30 (1): ABFU23_04125 (WaaA) [XLC07710.1]
GT32 (2): ABFU23_08685 [XLC08525.1]; ABFU23_00730 [XLC07096.1]
GT41 (1): ABFU23_16365 [XLC06085.1]
GT51 (4): ABFU23_05880 (MrcB) [XLC08025.1]; ABFU23_04570 [XLC07789.1]; ABFU23_06165 (MtgA) [XLC08078.1]; ABFU23_15480 (PbpC) [XLC08999.1]
GT70 (1): ABFU23_08320 [XLC08458.1]
GT84+GH189+GH94 (1): ABFU23_10455 [XLC08837.1]
GT94 (1): ABFU23_08310 [XLC08456.1]
GT119 (2): ABFU23_17115 (FtsW) [XLC06223.1]; ABFU23_03475 (RodA) [XLC07591.1]
GT121 (2): ABFU23_04115 [XLC07708.1]; ABFU23_18745 [XLC06521.1]
GTnc (6): ABFU23_03840 [XLC07655.1]; ABFU23_17740 [XLC09018.1]; ABFU23_03075 [XLC07522.1]; ABFU23_05245 [XLC07908.1]; ABFU23_12595 [XLC05421.1]; ABFU23_17415 [XLC06276.1]
PL1 (4): ABFU23_17565 [XLC06304.1]; ABFU23_06425 [XLC08122.1]; ABFU23_17560 [XLC06303.1]; ABFU23_17555 (fragment) [XLC06302.1]
PL3 (1): ABFU23_14515 [XLC05767.1]
PL4 (1): ABFU23_03915 [XLC07669.1]
PL10 (1): ABFU23_00645 (PelA) [XLC07081.1]
CE4 (1): ABFU23_01530 (PuuE) [XLC07245.1]
CE8 (1): ABFU23_00640 [XLC07080.1]
CE9 (1): ABFU23_03750 (NagA) [XLC07639.1]
CE11 (1): ABFU23_17080 (LpxC) [XLC06217.1]
CE12 (2): ABFU23_00855 [XLC07119.1]; ABFU23_00795 [XLC07107.1]
CE20 (2): ABFU23_12030 [XLC05318.1]; ABFU23_20625 [XLC06853.1]
CBM32 (1): ABFU23_09630 [XLC08696.1]
CBM48+GH13 (5): ABFU23_02105 (TreZ) [XLC07348.1]; ABFU23_05190 (GlgX) [XLC07899.1]; ABFU23_00760 (GlgB) [XLC07102.1]; ABFU23_02100 [XLC08857.1]; ABFU23_02125 (GlgX) [XLC07352.1]
CBM50 (3): ABFU23_18950 [XLC06561.1]; ABFU23_12245 [XLC05357.1]; ABFU23_18770 [XLC06526.1]

This is Xanthomonas campestris pv. raphani 0719.